Chorismate biosynthesis in Lacticaseibacillus rhamnosus GG

Class: Metabolic intermediate biosynthesis. Proteins placed by automatic annotation (unreviewed entries).

Sub-pathway: chorismate from D-erythrose 4-phosphate and phosphoenolpyruvate
Step 4 of 7: shikimate dehydrogenase (NADP(+)) (EC 1.1.1.25); quinate/shikimate dehydrogenase [NAD(P)(+)] (EC 1.1.1.282); quinate/shikimate dehydrogenase (NAD(+)) (EC 1.1.1.24). Genes: aroE (LRHM_0545, A0A7S7FMR9), aroE (LRHM_0543, A0A7S7JG01)
  shikimate + NADP(+) = 3-dehydroshikimate + NADPH + H(+) [RHEA:17737]
  L-quinate + NAD(+) = 3-dehydroquinate + NADH + H(+) [RHEA:22364]
  shikimate + NAD(+) = 3-dehydroshikimate + NADH + H(+) [RHEA:17741]
